Protein ubiquitination in Pseudogymnoascus destructans 20631-21

Class: Protein modification. Proteins placed by automatic annotation (unreviewed entries).

Other members. Genes: GMDG_00970 (L8FMP8), GMDG_05560 (L8FNQ3), GMDG_05391 (L8FP44), GMDG_06188 (L8FR45), GMDG_01475 (L8FV31), GMDG_02171 (L8G078), GMDG_07833 (L8G0D6), GMDG_07914 (L8G0S8), GMDG_00370 (L8G1S4), GMDG_03324 (L8G6C1), GMDG_02993 (L8G854), GMDG_03752 (L8G8J9), GMDG_03205 (L8G8Z0), GMDG_04206 (L8G915), GMDG_04363 (L8G9H3), GMDG_04287 (L8GA85)
